Protein modification > glycosylation > N-linked glycosylation > dolichol-phosphate-linked oligosaccharide precursor assembly > alpha-1,2-mannosyltransferase (ALG9)
Micromonas commoda, MapMan bin assignment (PLAZA 5.0)

Identifier: 18.1.1.4.8
Parent bin: Protein modification > glycosylation > N-linked glycosylation > dolichol-phosphate-linked oligosaccharide precursor assembly

Genes assigned to this bin (1):
- MCO07G083
